Lipopolysaccharide biosynthesis - Hypericibacter terrae
KEGG pathway htq00540
Organism: Hypericibacter terrae (Prokaryotes > Bacteria > Alphaproteobacteria > Hypericibacter)
The steps and any description are KEGG's general ones. This genome's genes are matched to them by orthology.
Class: Metabolism > Glycan biosynthesis and metabolism

Lipopolysaccharide (LPS) is the major component of the outer membrane of Gram-negative bacteria consisting of three domains: a hydrophobic anchor called lipid A, a non-repeating core oligosaccharide (OS) and a repetitive glycan polymer called O-antigen or O-polysaccharide (O-PS). The enzymes for the biosynthesis of lipid A are well conserved among Gram-negative bacterial species. The core OS connecting lipid A with O-antigen is divided into inner and outer parts. Five core types, K-12 and R1-R4, are identified in Escherichia coli, with the common inner part composed of Kdo (ketodeoxyoctulosonic acid) and Hep (heptose) residues and the outer part made of various sugar residues. O-antigen is the most variable part used for serotyping of pathogenic Escherichia coli, where about 170 types are known. All three domains are involved in toxicity, pathogenicity, antimicrobial resistance and other activities.

KDO2-lipid A biosynthesis, Raetz pathway, LpxL-LpxM type (module M00060, partly present)
(1) UDP-N-acetyl-alpha-D-glucosamine => UDP-3-O-(3-hydroxytetradecanoyl)-N-acetylglucosamine. (3R)-3-Hydroxytetradecanoyl-[acyl-carrier protein] + UDP-N-acetyl-alpha-D-glucosamine <=> Acyl-carrier protein + UDP-3-O-(3-hydroxytetradecanoyl)-N-acetylglucosamine (R04567, EC 2.3.1.129). Catalysed by UDP-N-acetylglucosamine acyltransferase: lpxA (FRZ44_24590).
(2) UDP-3-O-(3-hydroxytetradecanoyl)-N-acetylglucosamine => UDP-3-O-(3-hydroxytetradecanoyl)-D-glucosamine. UDP-3-O-(3-hydroxytetradecanoyl)-N-acetylglucosamine + H2O <=> UDP-3-O-(3-hydroxytetradecanoyl)-D-glucosamine + Acetate (R04587, EC 3.5.1.108). Catalysed by UDP-3-O-[3-hydroxymyristoyl] N-acetylglucosamine deacetylase: lpxC (FRZ44_11190).
(3) UDP-3-O-(3-hydroxytetradecanoyl)-D-glucosamine => UDP-2,3-bis(3-hydroxytetradecanoyl)glucosamine. UDP-3-O-(3-hydroxytetradecanoyl)-D-glucosamine + (3R)-3-Hydroxytetradecanoyl-[acyl-carrier protein] <=> UDP-2,3-bis(3-hydroxytetradecanoyl)glucosamine + Acyl-carrier protein (R04550, EC 2.3.1.191). Catalysed by UDP-3-O-[3-hydroxymyristoyl] glucosamine N-acyltransferase: lpxD (FRZ44_31120).
(4) UDP-2,3-bis(3-hydroxytetradecanoyl)glucosamine => Lipid X. UDP-2,3-bis(3-hydroxytetradecanoyl)glucosamine + H2O <=> UMP + Lipid X (R04549, EC 3.6.1.54). Catalysed by UDP-2,3-diacylglucosamine hydrolase: lpxI (FRZ44_24600).
(5) UDP-2,3-bis(3-hydroxytetradecanoyl)glucosamine + Lipid X => Lipid A disaccharide. UDP-2,3-bis(3-hydroxytetradecanoyl)glucosamine + Lipid X <=> UDP + Lipid A disaccharide (R04606, EC 2.4.1.182). Catalysed by lipid-A-disaccharide synthase: FRZ44_24610.
(6) Lipid A disaccharide => 2,3,2'3'-Tetrakis(3-hydroxytetradecanoyl)-D-glucosaminyl-1,6-beta-D-glucosamine 1,4'-bisphosphate. ATP + Lipid A disaccharide <=> ADP + 2,3,2'3'-Tetrakis(3-hydroxytetradecanoyl)-D-glucosaminyl-1,6-beta-D-glucosamine 1,4'-bisphosphate (R04657, EC 2.7.1.130). Catalysed by tetraacyldisaccharide 4'-kinase: lpxK (FRZ44_07470).
(7) 2,3,2'3'-Tetrakis(3-hydroxytetradecanoyl)-D-glucosaminyl-1,6-beta-D-glucosamine 1,4'-bisphosphate => 3-Deoxy-D-manno-octulosonyl-lipid IV(A). 2,3,2'3'-Tetrakis(3-hydroxytetradecanoyl)-D-glucosaminyl-1,6-beta-D-glucosamine 1,4'-bisphosphate + CMP-3-deoxy-D-manno-octulosonate <=> 3-Deoxy-D-manno-octulosonyl-lipid IV(A) + CMP (R04658, EC 2.4.99.12). Catalysed by 3-deoxy-D-manno-octulosonic-acid transferase: FRZ44_07480.
(8) 3-Deoxy-D-manno-octulosonyl-lipid IV(A) => KDO2-lipid IVA. 3-Deoxy-D-manno-octulosonyl-lipid IV(A) + CMP-3-deoxy-D-manno-octulosonate <=> KDO2-lipid IVA + CMP (R05074, EC 2.4.99.13). Catalysed by 3-deoxy-D-manno-octulosonic-acid transferase: FRZ44_07480.
(9) KDO2-lipid IVA => Lauroyl-KDO2-lipid IV(A). Dodecanoyl-[acyl-carrier protein] + KDO2-lipid IVA <=> Lauroyl-KDO2-lipid IV(A) + Acyl-carrier protein (R05146, EC 2.3.1.241). Catalysed by Kdo2-lipid IVA lauroyltransferase/acyltransferase: FRZ44_22290.
(10) Lauroyl-KDO2-lipid IV(A) => KDO2-lipid A. Reaction R05075. No gene is listed for this step.

Further reactions
  4'-Dephosphorylated 1-PEtN-KDO-lipid A => H. pylori KDO-lipid A. 4'-Dephosphorylated 1-PEtN-KDO-lipid A + H2O <=> H. pylori KDO-lipid A + (R)-3-(Tetradecanoyloxy)hexadecanoic acid (R12204, EC 3.1.1.-). Catalysed by lipid A 3-O-deacylase: FRZ44_34450.
  KDO2-lipid A => 3'-O-Deacylated KDO2-lipid A. KDO2-lipid A + H2O <=> 3'-O-Deacylated KDO2-lipid A + (R)-3-(Tetradecanoyloxy)tetradecanoic acid (R12196, EC 3.1.1.-). Catalysed by lipid A 3-O-deacylase: FRZ44_34450.
  D-Arabinose 5-phosphate => 3-Deoxy-D-manno-octulosonate 8-phosphate. 3-Deoxy-D-manno-octulosonate 8-phosphate + Orthophosphate <=> Phosphoenolpyruvate + D-Arabinose 5-phosphate + H2O (R03254, EC 2.5.1.55). Catalysed by 2-dehydro-3-deoxyphosphooctonate aldolase (KDO 8-P synthase): kdsA (FRZ44_24640), kdsA (FRZ44_24910).
  3-Deoxy-D-manno-octulosonate => CMP-3-deoxy-D-manno-octulosonate. CTP + 3-Deoxy-D-manno-octulosonate <=> Diphosphate + CMP-3-deoxy-D-manno-octulosonate (R03351, EC 2.7.7.38). Catalysed by 3-deoxy-manno-octulosonate cytidylyltransferase (CMP-KDO synthetase): kdsB (FRZ44_04430).
  Sedoheptulose 7-phosphate <=> D-glycero-beta-D-manno-Heptose 7-phosphate (R05645, EC 5.3.1.28). Catalysed by D-sedoheptulose 7-phosphate isomerase: FRZ44_03380, gmhA1 (FRZ44_22250).
  D-glycero-beta-D-manno-Heptose 7-phosphate => D-glycero-beta-D-manno-Heptose 1,7-bisphosphate. ATP + D-glycero-beta-D-manno-Heptose 7-phosphate <=> ADP + D-glycero-beta-D-manno-Heptose 1,7-bisphosphate (R05646, EC 2.7.1.167). Catalysed by D-beta-D-heptose 7-phosphate kinase / D-beta-D-heptose 1-phosphate adenosyltransferase: hldE (FRZ44_22260).
  D-glycero-beta-D-manno-Heptose 1,7-bisphosphate => D-glycero-beta-D-manno-Heptose 1-phosphate. D-glycero-beta-D-manno-Heptose 1,7-bisphosphate + H2O <=> D-glycero-beta-D-manno-Heptose 1-phosphate + Orthophosphate (R05647, EC 3.1.3.82). Catalysed by D-glycero-D-manno-heptose 1,7-bisphosphate phosphatase: FRZ44_03370, FRZ44_22300.
  D-glycero-beta-D-manno-Heptose 1-phosphate => ADP-D-glycero-beta-D-manno-heptose. ATP + D-glycero-beta-D-manno-Heptose 1-phosphate <=> Diphosphate + ADP-D-glycero-beta-D-manno-heptose (R05644, EC 2.7.7.70). Catalysed by D-beta-D-heptose 7-phosphate kinase / D-beta-D-heptose 1-phosphate adenosyltransferase: hldE.
  ADP-D-glycero-beta-D-manno-heptose <=> ADP-L-glycero-beta-D-manno-heptose (R05176, EC 5.1.3.20). Catalysed by ADP-L-glycero-D-manno-heptose 6-epimerase: rfaD (FRZ44_22270).
  Sedoheptulose 7-phosphate <=> D-glycero-alpha-D-manno-Heptose 7-phosphate (R09769, EC 5.3.1.28). Catalysed by D-sedoheptulose 7-phosphate isomerase: FRZ44_03380, gmhA1.
  D-glycero-alpha-D-manno-Heptose 1,7-bisphosphate => D-glycero-alpha-D-manno-Heptose 1-phosphate. D-glycero-alpha-D-manno-Heptose 1,7-bisphosphate + H2O <=> D-glycero-alpha-D-manno-Heptose 1-phosphate + Orthophosphate (R09771, EC 3.1.3.83). Catalysed by D-glycero-D-manno-heptose 1,7-bisphosphate phosphatase: FRZ44_03370, FRZ44_22300.
  Octadecanoyl-[acyl-carrier protein] + H. pylori KDO2-lipid IVA <=> Stearoyl-KDO2-lipid IVA + Acyl-carrier protein (R12193, EC 2.3.1.-). Catalysed by Kdo2-lipid IVA lauroyltransferase/acyltransferase: FRZ44_22290.
  D-Arabinose 5-phosphate <=> D-Ribulose 5-phosphate (R01530, EC 5.3.1.13). Catalysed by arabinose-5-phosphate isomerase: FRZ44_01900.
  3-Deoxy-D-manno-octulosonyl-lipid IV(A) + CMP-3-deoxy-D-manno-octulosonate <=> Di[3-deoxy-D-manno-octulosonyl]-lipid IV(A) + CMP (R06285, EC 2.4.99.13). Catalysed by 3-deoxy-D-manno-octulosonic-acid transferase: FRZ44_07480.

Other genes on the map
  rfaF (FRZ44_22280): lipopolysaccharide heptosyltransferase II [K02843; EC 2.4.99.24]

Compounds on the reference map, across all species
UDP-N-acetyl-alpha-D-glucosamine; D-Ribulose 5-phosphate; Acyl-carrier protein; D-Arabinose 5-phosphate; 3-Deoxy-D-manno-octulosonate; Octadecanoyl-[acyl-carrier protein]; CMP-3-deoxy-D-manno-octulosonate; 3-Deoxy-D-manno-octulosonate 8-phosphate; UDP-2,3-bis(3-hydroxytetradecanoyl)glucosamine; UDP-3-O-(3-hydroxytetradecanoyl)-N-acetylglucosamine; Lipid X; 2,3,2'3'-Tetrakis(3-hydroxytetradecanoyl)-D-glucosaminyl-1,6-beta-D-glucosamine 1,4'-bisphosphate; Lipid A disaccharide; Dodecanoyl-[acyl-carrier protein]; Sedoheptulose 7-phosphate; Tetradecanoyl-[acp]; UDP-3-O-(3-hydroxytetradecanoyl)-D-glucosamine; 3-Deoxy-D-manno-octulosonyl-lipid IV(A); KDO2-lipid IVA; KDO2-lipid A; Lauroyl-KDO2-lipid IV(A); ADP-D-glycero-beta-D-manno-heptose; ADP-L-glycero-beta-D-manno-heptose; D-glycero-beta-D-manno-Heptose 7-phosphate; D-glycero-beta-D-manno-Heptose 1-phosphate; D-glycero-beta-D-manno-Heptose 1,7-bisphosphate; 4-O-Phospho-alpha-Kdo-(2->6)-lipid IVA; D-glycero-alpha-D-manno-Heptose 7-phosphate; D-glycero-alpha-D-manno-Heptose 1,7-bisphosphate; D-glycero-alpha-D-manno-Heptose 1-phosphate; GDP-D-glycero-alpha-D-manno-heptose; Lipid IIA; alpha-Kdo-(2->4)-alpha-Kdo-(2->6)-[4-P-L-Ara4N]-lipid A; (9Z)-Hexadec-9-enoyl-KDO2-lipid IV(A); KDO2-lipid A 1-diphosphate; PEtN-KDO2-lipid A; KDO2-lipid A 1-(2-aminoethyl diphosphate); KDO2-lipid A 1,4'-bis(2-aminoethyl diphosphate); Lipid IVB; Deacyl-lipid IVB; Deacyl-lipid IVA; H. pylori KDO2-lipid A; Palmitoleoyl-myristoyl-KDO2-lipid A; 3'-O-Deacylated KDO2-lipid A; C16-KDO2-lipid A; 1-Dephospho-KDO2-lipid A; 1-PEtN-KDO2-lipid A; 1-PEtN-KDO-lipid A; 4'-Dephosphorylated 1-PEtN-KDO-lipid A; H. pylori KDO-lipid A; Stearoyl-KDO2-lipid IVA; Lipid IIB; (S)-2-Hydroxymyristate-modified lipid A; H. pylori KDO2-lipid IVA

Related pathways
  Pentose phosphate pathway; Amino sugar and nucleotide sugar metabolism
